A KEGG organism pathway
Organism: Tenacibaculum retecalamus (Prokaryotes > Bacteria > Bacteroidota > Tenacibaculum)
Derived from the reference map by orthology, which does not show that the pathway is active here.
Only part of this genome's gene assignments is listed here.

Reaction sequence 1 (genes listed for only part of it)
1. D-Mannose => D-Mannose 6-phosphate. Reaction R01326.
2. D-Mannose 6-phosphate <=> D-Mannose 1-phosphate (R01818, EC 5.4.2.8). Catalysed by phosphomannomutase: glmM (PG912_06860).
3. D-Mannose 1-phosphate => GDP-mannose. GTP + D-Mannose 1-phosphate <=> Diphosphate + GDP-mannose (R00885, EC 2.7.7.13). Catalysed by mannose-1-phosphate guanylyltransferase: PG912_04700.

Further reactions
- D-Fructose 6-phosphate => D-Fructose 1,6-bisphosphate. ATP + D-Fructose 6-phosphate <=> ADP + D-Fructose 1,6-bisphosphate (R00756, EC 2.7.1.11). Catalysed by 6-phosphofructokinase 1: pfkA (PG912_09500).
- D-Fructose 1,6-bisphosphate => D-Fructose 6-phosphate. D-Fructose 1,6-bisphosphate + H2O <=> D-Fructose 6-phosphate + Orthophosphate (R00762, EC 3.1.3.11). Catalysed by fructose-1,6-bisphosphatase I: fbp (PG912_00745).
- D-Fructose 1,6-bisphosphate <=> D-Glyceraldehyde 3-phosphate. D-Fructose 1,6-bisphosphate <=> Glycerone phosphate + D-Glyceraldehyde 3-phosphate (R01068, EC 4.1.2.13). Catalysed by fructose-bisphosphate aldolase, class II: fbaA (PG912_02625).
- D-Glyceraldehyde 3-phosphate <=> Glycerone phosphate (R01015, EC 5.3.1.1). Catalysed by triosephosphate isomerase (TIM): tpiA (PG912_03385).
- D-Fructose 1-phosphate <=> Glycerone phosphate + D-Glyceraldehyde (R02568, EC 4.1.2.13). Catalysed by fructose-bisphosphate aldolase, class II: fbaA.
- D-Allose 6-phosphate <=> D-Allulose 6-phosphate (R09030, EC 5.3.1.6). Catalysed by ribose 5-phosphate isomerase B: rpiB (PG912_13625).

Name of this pathway: Fructose and mannose metabolism - Tenacibaculum retecalamus
KEGG pathway trt00051
Class: Metabolism > Carbohydrate metabolism
